# DNA damage response > base excision repair (BER) > flap structure-specific endonuclease (FEN1)

Organism: Triticum aestivum
Source: MapMan bin assignment (PLAZA 5.0)

Genes assigned to this bin (6):
LOC123065100 LOC123114148 LOC123123641 LOC123142727 LOC123182819 TraesCS4A03G0885800

Identifier: 14.5.8
Parent bin: DNA damage response > base excision repair (BER)
